# Glycerophospholipid metabolism - Brevundimonas intermedia
KEGG pathway bir00564
Organism: Brevundimonas intermedia (Prokaryotes > Bacteria > Alphaproteobacteria > Brevundimonas)
Projected from a reference pathway through KEGG orthologs, so not all of it need apply to this organism.
Only part of this genome's gene assignments is listed here.
Class: Metabolism > Lipid metabolism

Reactions
* sn-Glycerol 3-phosphate => 1-Acyl-sn-glycerol 3-phosphate. Acyl phosphate + sn-Glycerol 3-phosphate <=> 1-Acyl-sn-glycerol 3-phosphate + Orthophosphate (R12241, EC 2.3.1.275). Catalysed by acyl phosphate:glycerol-3-phosphate acyltransferase: plsY (ACETKC_06210).
* CDP-diacylglycerol => Phosphatidylglycerophosphate. CDP-diacylglycerol + sn-Glycerol 3-phosphate <=> CMP + Phosphatidylglycerophosphate (R01801, EC 2.7.8.5). Catalysed by CDP-diacylglycerol---glycerol-3-phosphate 3-phosphatidyltransferase: pgsA (ACETKC_03625).
